Cellular respiration > glycolysis > cytosolic glycolysis > phosphoglycerate kinase
Ostreococcus lucimarinus, MapMan bin assignment (Mercator4 X4, Ensembl Plants 39)

Identifier: 2.1.1.5
Parent bin: Cellular respiration > glycolysis > cytosolic glycolysis

Genes assigned to this bin (1):
- OSTLU_46028 (hypothetical protein)
